Folate biosynthesis in SAR86 cluster bacterium

Genome GCA_023703515.1 (Gammaproteobacteria); 5 of 9 orthologous groups present.

- FolE, GTP cyclohydrolase I (COG0302; EC 3.5.4.16): M9B40_02765 (URQ63701.1, 191 aa)
  GTP + H2O = 7,8-dihydroneopterin 3'-triphosphate + formate + H(+)
- PhoA, Alkaline phosphatase (COG1785; EC 3.1.3.1): M9B40_04745 (URQ63033.1, 417 aa)
  a phosphate monoester + H2O = an alcohol + phosphate
- FolB, Dihydroneopterin aldolase (COG1539; EC 4.1.2.25): M9B40_04920 (URQ63067.1, 120 aa)
  7,8-dihydroneopterin = 6-hydroxymethyl-7,8-dihydropterin + glycolaldehyde
- FolK, 7,8-dihydro-6-hydroxymethylpterin-pyrophosphokinase (COG0801; EC 2.7.6.3): M9B40_04915 (URQ63066.1, 133 aa)
  6-hydroxymethyl-7,8-dihydropterin + ATP = (7,8-dihydropterin-6-yl)methyl diphosphate + AMP + H(+)
- FolA, Dihydrofolate reductase (COG0262; EC 1.5.1.3): M9B40_05165 (URQ63114.1, 167 aa)
  (6S)-5,6,7,8-tetrahydrofolate + NADP(+) = 7,8-dihydrofolate + NADPH + H(+)
Not found in this genome: FolE2 (COG1469), NIF3 (COG0327), FolP (COG0294), FolC (COG0285)
